Organism: Pisum sativum
Source: MapMan bin assignment (PLAZA 5.0)

Tyrosyl sulfotransferase (1):
Psat7g192440

MapMan bin: Protein modification > tyrosine sulfation
Identifier: 18.6
Parent bin: Protein modification
Child terms with annotated genes: Protein modification > tyrosine sulfation > tyrosyl protein sulfotransferase (1)
